Organism: Oryza sativa Japonica Group
Source: MapMan bin assignment (MapMan store resource 541)

Genes assigned to this bin (1):
- LOC4324876 (dolichyl-diphosphooligosaccharide--protein glycosyltransferase subunit 2-like)

MapMan bin: Protein modification > glycosylation > N-linked glycosylation > oligosaccharyl transferase (OST) complex > component HAP6
Identifier: 18.1.1.5.6
Parent bin: Protein modification > glycosylation > N-linked glycosylation > oligosaccharyl transferase (OST) complex
